Organism: Rugamonas fusca. Proteins placed by automatic annotation (unreviewed entries).

Sub-pathway: UDP from UMP (UMPK route)
Step 1 of 1: UMP kinase (EC 2.7.4.22). Genes: pyrH (H3H36_19120, A0A7W2I8K5)
  UMP + ATP = UDP + ADP [RHEA:24400]

Sub-pathway: CTP from UDP
Step 2 of 2: CTP synthase (glutamine hydrolyzing) (EC 6.3.4.2). Genes: pyrG (H3H36_20940, A0A7W2EL03)
  UTP + L-glutamine + ATP + H2O = CTP + L-glutamate + ADP + phosphate + 2 H(+) [RHEA:26426]
  UTP + NH4(+) + ATP = CTP + ADP + phosphate + 2 H(+) [RHEA:16597]
  L-glutamine + H2O = L-glutamate + NH4(+) [RHEA:15889]

Pathway: CTP biosynthesis via de novo pathway (pyrimidine metabolism) in Rugamonas fusca.
